Photosynthesis > photophosphorylation > chlororespiration > NADH dehydrogenase-like (NDH) complex > assembly and maintenance > ndhA-specific mRNA splicing factor
Tarenaya hassleriana, MapMan bin assignment (PLAZA 5.0)

Identifier: 1.1.8.1.6.1
Parent bin: Photosynthesis > photophosphorylation > chlororespiration > NADH dehydrogenase-like (NDH) complex > assembly and maintenance

Genes assigned to this bin (1):
- THA.LOC104814359
